Glyoxylate cycle in Pontibacillus halophilus JSM 076056 = DSM 19796

Class: Carbohydrate metabolism. Proteins placed by automatic annotation (unreviewed entries).

Sub-pathway: (S)-malate from isocitrate
Step 2 of 2: malate synthase (EC 2.3.3.9). Genes: N781_13280 (A0A0A5GNW3)
  glyoxylate + acetyl-CoA + H2O = (S)-malate + CoA + H(+) [RHEA:18181]
